Organism: Panicum hallii
Source: MapMan bin assignment (PLAZA 5.0)

Genes assigned to this bin (3):
- Pahal.3G022200
- Pahal.5G020600
- Pahal.8G025500

MapMan bin: RNA biosynthesis > transcriptional regulation > bZIP  transcription factor superfamily > TGA transcription factor activity > transcriptional co-activator (BOP)
Identifier: 15.5.4.4.2
Parent bin: RNA biosynthesis > transcriptional regulation > bZIP  transcription factor superfamily > TGA transcription factor activity
